A KEGG organism pathway
Organism: Cyprinodon variegatus (sheepshead minnow) (Eukaryotes > Animals > Fishes > other Teleostei)
Projected from a reference pathway through KEGG orthologs, so not all of it need apply to this organism.

[Reactions]
  Malonyl-[acp] methyl ester => 3-Ketoglutaryl-[acp] methyl ester. Malonyl-[acp] methyl ester + Malonyl-[acyl-carrier protein] <=> 3-Ketoglutaryl-[acp] methyl ester + CO2 + Acyl-carrier protein (R10115, EC 2.3.1.179). Catalysed by 3-oxoacyl-[acyl-carrier-protein] synthase II: oxsm (107104456).
  Glutaryl-[acp] methyl ester => 3-Ketopimeloyl-[acp] methyl ester. Glutaryl-[acp] methyl ester + Malonyl-[acyl-carrier protein] <=> 3-Ketopimeloyl-[acp] methyl ester + CO2 + Acyl-carrier protein (R10119, EC 2.3.1.179). Catalysed by 3-oxoacyl-[acyl-carrier-protein] synthase II: oxsm.
  Biotin => Biotinyl-5'-AMP. ATP + Biotin <=> Diphosphate + Biotinyl-5'-AMP (R01074, EC 6.3.4.10, 6.3.4.11, 6.3.4.15, 6.3.4.9). Catalysed by biotin---protein ligase: hlcs (107100031).
  Biotinyl-5'-AMP => Holo-[carboxylase]. Biotinyl-5'-AMP + Apo-[carboxylase] <=> AMP + Holo-[carboxylase] (R05145, EC 6.3.4.10, 6.3.4.11, 6.3.4.15, 6.3.4.9). Catalysed by biotin---protein ligase: hlcs.
  Biocytin => L-Lysine + Biotin. Biocytin + H2O <=> Biotin + L-Lysine (R01077, EC 3.5.1.12). Catalysed by biotinidase: btd (107085879).

This pathway is Biotin metabolism - Cyprinodon variegatus (sheepshead minnow).
KEGG pathway cvg00780
Class: Metabolism > Metabolism of cofactors and vitamins
